Cellular respiration > tricarboxylic acid cycle > succinate dehydrogenase complex > assembly > flavinylation factor (SDHAF2)
Erigeron canadensis, MapMan bin assignment (PLAZA 5.0)

Identifier: 2.3.6.2.1
Parent bin: Cellular respiration > tricarboxylic acid cycle > succinate dehydrogenase complex > assembly

Genes assigned to this bin (1):
- ECA247G0315
